Removal of superoxide radicals

Organism: Prunus avium
Source: Plant Reactome R-PAV-1119403

Inferred computationally, by protein orthology, from the curated rice pathway; names of forms and residue numbers follow that pathway's proteins.

Parent pathway: Reactive oxygen species (ROS) homeostasis

Steps, following the curated links (steps without a link are placed after those that make their inputs):

Reaction 1: Superoxide dismutase cytosol
Equation: H+ + O2.- -> O2 + H2O2
Compartment: cytosol
Catalyst: Pav_sc0000700.1_g1170.1.mk, superoxide dismutase copper chaperone activity
Where:
  O2.- = superoxide
Follows, from another pathway: RBOHs generate superoxide from oxygen in plasma membrane (in Generation of superoxide radicals)
Leads to: step 2

Reaction 2: Catalase cytosol
Equation: 2 H2O2 -> H2O + O2
Compartment: cytosol
Catalyst: APX2

Reaction 3: Superoxide dismutase mt
Equation: H+ + O2.- -> O2 + H2O2
Compartment: mitochondrial matrix
Catalyst: LOC110753911 [mitochondrion]
Follows, from another pathway: RBOHs generate superoxide from oxygen during respiration in the mitochondria (in Generation of superoxide radicals)

Reaction 4: Superoxide dismutase plastid
Equation: 2 H+ [plastid stroma] + O2.- [plastid stroma] -> H2O2 [plastid stroma] + O2 [plastid]
Catalyst: SOD/SODCC [plastid], superoxide dismutase activity (EC 1.15.1.1)
Where:
  SOD/SODCC = any of Pav_sc0000410.1_g550.1.mk, CSD2, FSD2
Follows, from another pathway: RBOH generate superoxide from oxygen in plastid (in Generation of superoxide radicals)
Leads on, in another pathway, to: Removal of superoxide radicals

Reaction 5: peroxidase (oxidase) activity in extracellular matrix
Equation: H2O2 + 2 phenolic donor -> 2 phenoxyl radical of a phenolic donor + 2 H2O
Compartment: extracellular region
Catalyst: OsPRX95 (Pav_sc0000910.1_g880.1.mk), peroxidase activity (EC 1.11.1.7)
Where:
  phenoxyl radical of a phenolic donor = phenolic radical donor
Follows, from another pathway: peroxidase (ROS generating) activity in extracellular matrix (in Generation of superoxide radicals)

Members (7): APX2, CSD2, FSD2, LOC110753911, Pav_sc0000410.1_g550.1.mk, Pav_sc0000700.1_g1170.1.mk, Pav_sc0000910.1_g880.1.mk